# Vesicle trafficking > post-Golgi trafficking > vesicle tethering > TRAPP-III-complex-specific components > component TRAPPC11

Organism: Gossypium hirsutum
Source: MapMan bin assignment (PLAZA 5.0)

Genes assigned to this bin (2):
- Gohir.D07G179000
- Gohir.A07G172300

Identifier: 22.3.4.7.2
Parent bin: Vesicle trafficking > post-Golgi trafficking > vesicle tethering > TRAPP-III-complex-specific components
